# RNA biosynthesis > organelle machinery > RNA polymerase activities > nuclear-encoded organellar RNA polymerase (NEP)

Organism: Salvia bowleyana
Source: MapMan bin assignment (PLAZA 5.0)

Genes assigned to this bin (4):
- SalBow2G2326
- SalBow6G2099
- SalBow1G2274
- SalBow1G8543

Identifier: 15.6.1.1
Parent bin: RNA biosynthesis > organelle machinery > RNA polymerase activities
